A KEGG organism pathway
Organism: Janibacter sp. YB324 (Prokaryotes > Bacteria > Actinomycetota > Janibacter)
The steps and any description are KEGG's general ones. This genome's genes are matched to them by orthology.
Only part of this genome's gene assignments is listed here.

## Reactions
- OPC8-CoA => trans-2-Enoyl-OPC8-CoA. OPC8-CoA + FAD <=> trans-2-Enoyl-OPC8-CoA + FADH2 (R07888, EC 1.3.3.6). Catalysed by acyl-CoA oxidase: H7A72_07195.
- 3-Oxo-OPC8-CoA => OPC6-CoA. OPC6-CoA + Acetyl-CoA <=> CoA + 3-Oxo-OPC8-CoA (R07891, EC 2.3.1.16). Catalysed by acetyl-CoA acyltransferase: H7A72_07000.
- OPC6-CoA => trans-2-Enoyl-OPC6-CoA. OPC6-CoA + FAD <=> trans-2-Enoyl-OPC6-CoA + FADH2 (R07892, EC 1.3.3.6). Catalysed by acyl-CoA oxidase: H7A72_07195.
- 3-Oxo-OPC6-CoA => OPC4-CoA. OPC4-CoA + Acetyl-CoA <=> CoA + 3-Oxo-OPC6-CoA (R07895, EC 2.3.1.16). Catalysed by acetyl-CoA acyltransferase: H7A72_07000.
- OPC4-CoA => trans-2-Enoyl-OPC4-CoA. OPC4-CoA + FAD <=> trans-2-Enoyl-OPC4-CoA + FADH2 (R07896, EC 1.3.3.6). Catalysed by acyl-CoA oxidase: H7A72_07195.
- 3-Oxo-OPC4-CoA => (+)-7-Isojasmonic acid CoA. (+)-7-Isojasmonic acid CoA + Acetyl-CoA <=> CoA + 3-Oxo-OPC4-CoA (R07899, EC 2.3.1.16). Catalysed by acetyl-CoA acyltransferase: H7A72_07000.

The pathway described above: alpha-Linolenic acid metabolism - Janibacter sp. YB324
KEGG pathway jay00592
Class: Metabolism > Lipid metabolism
